One subsystem of EMBL GEMs Xenophilus azovorans DSM 13620, a genome-scale metabolic model of Xenophilus azovorans DSM 13620: 9 reactions and 16 genes.
The model file names no subsystems; reactions are grouped by the subsystem or pathway that their identifiers have in BiGG, VMH, KEGG or MetaCyc, so a group may be only a fragment of its pathway.

- NADP+ + D-Serine <=> 2-Aminomalonate semialdehyde + H+ + NADPH in the cytosol. D-serine dehydrogenase, encoded by WP_038211096.1 or WP_084217236.1.
- NADP+ + L-Serine <=> 2-Aminomalonate semialdehyde + H+ + NADPH in the cytosol. L-serine dehydrogenase (EC 1.1.1.276), encoded by WP_038211096.1 or WP_084217236.1.
- ATP + (R)-Glycerate => D-Glycerate 2-phosphate + ADP + H+ in the cytosol. Glycerate kinase (EC 2.7.1.31), encoded by WP_038218302.1.
- 3-Phospho-D-glycerate + NAD+ => 3-Phosphohydroxypyruvate + H+ + NADH in the cytosol. Phosphoglycerate dehydrogenase (EC 1.1.1.95), encoded by WP_038207325.1 or WP_038207372.1 or WP_038209204.1 or WP_038209742.1 or WP_038211125.1 or WP_038213769.1.
- 3-Phosphohydroxypyruvate + L-Glutamate => 2-Oxoglutarate + O-Phospho-L-serine in the cytosol. Phosphoserine transaminase (EC 2.6.1.52), encoded by WP_051953201.1.
- H2O + O-Phospho-L-serine => Phosphate + L-Serine in the cytosol. Phosphoserine phosphatase (L-serine) (EC 3.1.3.3), encoded by WP_038210427.1.
- L-Serine + 5,6,7,8-Tetrahydrofolate <=> Glycine + H2O + 5,10-Methylenetetrahydrofolate in the cytosol. Glycine hydroxymethyltransferase, reversible (EC 2.1.2.1), encoded by WP_038210485.1 or WP_038218515.1.
- Acetyl-CoA + Glycine <=> L-2-Amino-3-oxobutanoate + CoA in the cytosol. Glycine C-acetyltransferase (EC 2.3.1.37), no gene assigned.
- L-Serine => Ammonium + Pyruvate in the cytosol. L-serine deaminase (EC 4.3.1.19), encoded by WP_038207487.1 or WP_038211487.1 or WP_038217661.1.

Genes: WP_038211096.1, WP_084217236.1, WP_038210485.1, WP_038218515.1, WP_038218302.1, WP_038207325.1, WP_038207372.1, WP_038209204.1, WP_038209742.1, WP_038211125.1, WP_038213769.1, WP_051953201.1, WP_038210427.1, WP_038207487.1, WP_038211487.1, WP_038217661.1

Subsystem: Glycine and Serine Metabolism